MapMan bin: Cell wall organisation > pectin > modification and degradation > polygalacturonase activities
Species: Tarenaya hassleriana
Database: MapMan bin assignment (PLAZA 5.0)
Identifier: 21.3.5.1
Parent bin: Cell wall organisation > pectin > modification and degradation
Child terms with annotated genes: Cell wall organisation > pectin > modification and degradation > polygalacturonase activities > polygalacturonase (QRT2) (4); Cell wall organisation > pectin > modification and degradation > polygalacturonase activities > polygalacturonase (QRT3) (3); Cell wall organisation > pectin > modification and degradation > polygalacturonase activities > polygalacturonase (PGX1) (1); Cell wall organisation > pectin > modification and degradation > polygalacturonase activities > non-catalytic polygalacturonase regulator (4)

Cell wall organisation > pectin > modification and degradation > polygalacturonase activities > polygalacturonase (QRT2) (4):
THA.LOC104826678 THA.LOC104802159 THA.LOC104820130 THA.LOC104824449

Cell wall organisation > pectin > modification and degradation > polygalacturonase activities > polygalacturonase (QRT3) (3):
THA.LOC104811771 THA.LOC104806223 THA.LOC104811793

Cell wall organisation > pectin > modification and degradation > polygalacturonase activities > polygalacturonase (PGX1) (1):
- THA.LOC104825659

Cell wall organisation > pectin > modification and degradation > polygalacturonase activities > non-catalytic polygalacturonase regulator (4):
THA.LOC104799644, THA.LOC104822143, THA.LOC104823642, THA.LOC104824687
